Organism: Syntrophaceticus schinkii. Proteins placed by automatic annotation (unreviewed entries).

Member: phosphatidylglycerol--prolipoprotein diacylglyceryl transferase (EC 2.5.1.145). Genes: lgt (SSCH_90023, A0A0B7MRZ9)
  L-cysteinyl-[prolipoprotein] + a 1,2-diacyl-sn-glycero-3-phospho-(1'-sn-glycerol) = an S-1,2-diacyl-sn-glyceryl-L-cysteinyl-[prolipoprotein] + sn-glycerol 1-phosphate + H(+) [RHEA:56712]

Pathway: lipoprotein biosynthesis (diacylglyceryl transfer) (protein modification) in Syntrophaceticus schinkii.
